# Amino acid metabolism > biosynthesis > serine family > non-photorespiratory serine > phosphoglycerate dehydrogenase

Organism: Digitaria exilis
Source: MapMan bin assignment (PLAZA 5.0)

Genes assigned to this bin (6):
- Dexi6B01G0013330
- Dexi7A01G0021140
- Dexi4A01G0019520
- Dexi7B01G0021860
- Dexi6A01G0015030
- Dexi4B01G0019000

Identifier: 4.1.4.1.1
Parent bin: Amino acid metabolism > biosynthesis > serine family > non-photorespiratory serine
